Organism: Trichophyton interdigitale MR816. Proteins placed by automatic annotation (unreviewed entries).

Member: adenylyl-sulfate kinase (EC 2.7.1.25). Genes: H109_05063 (A0A059J5Q6)
  adenosine 5'-phosphosulfate + ATP = 3'-phosphoadenylyl sulfate + ADP + H(+) [RHEA:24152]
Member: adenylyl-sulfate kinase (EC 2.7.1.25); sulfate adenylyltransferase (EC 2.7.7.4). Genes: MET3 (H109_05063, A0A059J6B5)
  adenosine 5'-phosphosulfate + ATP = 3'-phosphoadenylyl sulfate + ADP + H(+) [RHEA:24152]
  sulfate + ATP + H(+) = adenosine 5'-phosphosulfate + diphosphate [RHEA:18133]

Pathway: sulfate assimilation (sulfur metabolism) in Trichophyton interdigitale MR816.
